Pathway: Lysine biosynthesis - Campylobacter armoricus
KEGG pathway carm00300
Organism: Campylobacter armoricus (Prokaryotes > Bacteria > Campylobacterota > Campylobacter)
Genes are placed on KEGG's reference pathway by orthology. The organism may not use every step.
Class: Metabolism > Amino acid metabolism

Lysine biosynthesis, succinyl-DAP pathway, aspartate => lysine (module M00016, partly present):
(1) L-Aspartate => 4-Phospho-L-aspartate. ATP + L-Aspartate <=> ADP + 4-Phospho-L-aspartate (R00480, EC 2.7.2.4). Catalysed by aspartate kinase: lysC (CARM_0733).
(2) 4-Phospho-L-aspartate => L-Aspartate 4-semialdehyde. L-Aspartate 4-semialdehyde + Orthophosphate + NADP+ <=> 4-Phospho-L-aspartate + NADPH + H+ (R02291, EC 1.2.1.11). Catalysed by aspartate-semialdehyde dehydrogenase: asd (CARM_0531).
(3) L-Aspartate 4-semialdehyde => (2S,4S)-4-Hydroxy-2,3,4,5-tetrahydrodipicolinate. L-Aspartate 4-semialdehyde + Pyruvate <=> (2S,4S)-4-Hydroxy-2,3,4,5-tetrahydrodipicolinate + H2O (R10147, EC 4.3.3.7). Catalysed by 4-hydroxy-tetrahydrodipicolinate synthase: dapA (CARM_0691).
(4) (2S,4S)-4-Hydroxy-2,3,4,5-tetrahydrodipicolinate => 2,3,4,5-Tetrahydrodipicolinate. 2,3,4,5-Tetrahydrodipicolinate + NAD+ + H2O <=> (2S,4S)-4-Hydroxy-2,3,4,5-tetrahydrodipicolinate + NADH + H+ (R04198, EC 1.17.1.8). Catalysed by 4-hydroxy-tetrahydrodipicolinate reductase: dapB (CARM_1443). Alternatively: 2,3,4,5-Tetrahydrodipicolinate + NADP+ + H2O <=> (2S,4S)-4-Hydroxy-2,3,4,5-tetrahydrodipicolinate + NADPH + H+ (R04199, EC 1.17.1.8). Catalysed by 4-hydroxy-tetrahydrodipicolinate reductase: dapB.
(5) 2,3,4,5-Tetrahydrodipicolinate => N-Succinyl-2-L-amino-6-oxoheptanedioate. Succinyl-CoA + 2,3,4,5-Tetrahydrodipicolinate + H2O <=> CoA + N-Succinyl-2-L-amino-6-oxoheptanedioate (R04365, EC 2.3.1.117). Catalysed by 2,3,4,5-tetrahydropyridine-2,6-dicarboxylate N-succinyltransferase: dapD (CARM_0220).
(6) N-Succinyl-2-L-amino-6-oxoheptanedioate <=> N-Succinyl-LL-2,6-diaminoheptanedioate. Reaction R04475. No gene is listed for this step.
(7) N-Succinyl-LL-2,6-diaminoheptanedioate => LL-2,6-Diaminoheptanedioate. N-Succinyl-LL-2,6-diaminoheptanedioate + H2O <=> Succinate + LL-2,6-Diaminoheptanedioate (R02734, EC 3.5.1.18). Catalysed by succinyl-diaminopimelate desuccinylase: dapE (CARM_1169).
(8) LL-2,6-Diaminoheptanedioate <=> meso-2,6-Diaminoheptanedioate (R02735, EC 5.1.1.7). Catalysed by diaminopimelate epimerase: dapF (CARM_0024).
(9) meso-2,6-Diaminoheptanedioate => L-Lysine. meso-2,6-Diaminoheptanedioate <=> L-Lysine + CO2 (R00451, EC 4.1.1.20). Catalysed by diaminopimelate decarboxylase: lysA (CARM_1389).

Further reactions:
  meso-2,6-Diaminoheptanedioate => UDP-N-acetylmuramoyl-L-alanyl-gamma-D-glutamyl-meso-2,6-diaminopimelate. ATP + UDP-N-acetylmuramoyl-L-alanyl-D-glutamate + meso-2,6-Diaminoheptanedioate <=> ADP + Orthophosphate + UDP-N-acetylmuramoyl-L-alanyl-gamma-D-glutamyl-meso-2,6-diaminopimelate (R02788, EC 6.3.2.13). Catalysed by UDP-N-acetylmuramoyl-L-alanyl-D-glutamate--2,6-diaminopimelate ligase: murE (CARM_0081).
  UDP-N-acetylmuramoyl-L-alanyl-gamma-D-glutamyl-meso-2,6-diaminopimelate => UDP-N-acetylmuramoyl-L-alanyl-D-glutamyl-6-carboxy-L-lysyl-D-alanyl-D-alanine. ATP + UDP-N-acetylmuramoyl-L-alanyl-gamma-D-glutamyl-meso-2,6-diaminopimelate + D-Alanyl-D-alanine <=> ADP + Orthophosphate + UDP-N-acetylmuramoyl-L-alanyl-D-glutamyl-6-carboxy-L-lysyl-D-alanyl-D-alanine (R04617, EC 6.3.2.10). Catalysed by UDP-N-acetylmuramoyl-tripeptide--D-alanyl-D-alanine ligase: murF (CARM_0702).
  L-Homoserine <=> L-Aspartate 4-semialdehyde. L-Homoserine + NAD+ <=> L-Aspartate 4-semialdehyde + NADH + H+ (R01773, EC 1.1.1.3). Catalysed by homoserine dehydrogenase: hom (CARM_1447).
  L-Homoserine <=> L-Aspartate 4-semialdehyde. L-Homoserine + NADP+ <=> L-Aspartate 4-semialdehyde + NADPH + H+ (R01775, EC 1.1.1.3). Catalysed by homoserine dehydrogenase: hom.
